Vesicle trafficking > Golgi-ER retrograde trafficking > vesicle tethering > COG tethering complex > component COG1
Ceratophyllum demersum, MapMan bin assignment (PLAZA 5.0)

Identifier: 22.2.3.1.1
Parent bin: Vesicle trafficking > Golgi-ER retrograde trafficking > vesicle tethering > COG tethering complex

Genes assigned to this bin (2):
- CDE02G3888
- CDE04G2219
